One subsystem of EMBL GEMs Chlorobium chlorochromatii CaD3, a genome-scale metabolic model of Chlorobium chlorochromatii CaD3: 21 reactions and 21 genes.
The model file names no subsystems; reactions are grouped by the subsystem or pathway that their identifiers have in BiGG, VMH, KEGG or MetaCyc, so a group may be only a fragment of its pathway.

1. Adenylosuccinate synthase, EC 6.3.4.4
   L-Aspartate + GTP + IMP => N6-(1,2-Dicarboxyethyl)-AMP + GDP + 2 H+ + Phosphate  (cytosol)
   Genes: WP_011362829.1

2. Adenylsuccinate lyase, EC 4.3.2.2
   N6-(1,2-Dicarboxyethyl)-AMP <=> AMP + Fumarate  (cytosol)
   Genes: WP_041466491.1

3. Adenylosuccinate lyase, EC 4.3.2.2
   (S)-2-[5-Amino-1-(5-phospho-D-ribosyl)imidazole-4-carboxamido]succinate <=> 5-Amino-1-(5-Phospho-D-ribosyl)imidazole-4-carboxamide + Fumarate  (cytosol)
   Genes: WP_041466491.1

4. Phosphoribosylaminoimidazolecarboxamide formyltransferase, EC 2.1.2.3
   10-Formyltetrahydrofolate + 5-Amino-1-(5-Phospho-D-ribosyl)imidazole-4-carboxamide <=> 5-Formamido-1-(5-phospho-D-ribosyl)imidazole-4-carboxamide + 5,6,7,8-Tetrahydrofolate  (cytosol)
   Genes: WP_011361307.1

5. IMP cyclohydrolase, EC 3.5.4.10
   H2O + IMP <=> 5-Formamido-1-(5-phospho-D-ribosyl)imidazole-4-carboxamide  (cytosol)
   Genes: WP_011361307.1

6. Phosphoribosylglycinamide formyltransferase, EC 2.1.2.2
   10-Formyltetrahydrofolate + N1-(5-Phospho-D-ribosyl)glycinamide <=> N2-Formyl-N1-(5-phospho-D-ribosyl)glycinamide + H+ + 5,6,7,8-Tetrahydrofolate  (cytosol)
   Genes: WP_011361550.1

7. Phosphoribosylformylglycinamidine synthase, EC 6.3.5.3
   ATP + N2-Formyl-N1-(5-phospho-D-ribosyl)glycinamide + L-Glutamine + H2O => ADP + 2-(Formamido)-N1-(5-phospho-D-ribosyl)acetamidine + L-Glutamate + H+ + Phosphate  (cytosol)
   Genes: WP_011361968.1 or WP_011362046.1

8. Phosphoribosylaminoimidazole synthase, EC 6.3.3.1
   ATP + 2-(Formamido)-N1-(5-phospho-D-ribosyl)acetamidine => ADP + 5-amino-1-(5-phospho-D-ribosyl)imidazole + 2 H+ + Phosphate  (cytosol)
   Genes: WP_041466589.1

9. Aspartate carbamoyltransferase, EC 2.1.3.2
   L-Aspartate + Carbamoyl phosphate => N-Carbamoyl-L-aspartate + H+ + Phosphate  (cytosol)
   Genes: WP_011362358.1

10. Dihydroorotase, EC 3.5.2.3
   (S)-Dihydroorotate + H2O <=> N-Carbamoyl-L-aspartate + H+  (cytosol)
   Genes: WP_011361931.1

11. CTP synthase (glutamine), EC 6.3.4.2
   ATP + L-Glutamine + H2O + UTP => ADP + CTP + L-Glutamate + 2 H+ + Phosphate  (cytosol)
   Genes: WP_011361143.1

12. Dihydroorotic acid (menaquinone-8)
   (S)-Dihydroorotate + Menaquinone 8 => Menaquinol 8 + Orotate  (cytosol)
   Genes: WP_011361273.1 and WP_011362796.1

13. Orotate phosphoribosyltransferase, EC 2.4.2.10
   Orotidine 5'-phosphate + Diphosphate <=> Orotate + 5-Phospho-alpha-D-ribose 1-diphosphate  (cytosol)
   Genes: WP_011361071.1

14. Glutamine phosphoribosyldiphosphate amidotransferase, EC 2.4.2.14
   L-Glutamine + H2O + 5-Phospho-alpha-D-ribose 1-diphosphate => L-Glutamate + Diphosphate + 5-Phospho-beta-D-ribosylamine  (cytosol)
   Genes: WP_011361571.1

15. Phosphoribosylglycinamide synthase, EC 6.3.4.13
   ATP + Glycine + 5-Phospho-beta-D-ribosylamine <=> ADP + N1-(5-Phospho-D-ribosyl)glycinamide + H+ + Phosphate  (cytosol)
   Genes: WP_011361224.1

16. IMP dehydrogenase, EC 1.1.1.205
   H2O + IMP + Nicotinamide adenine dinucleotide => H+ + Nicotinamide adenine dinucleotide - reduced + Xanthosine 5'-phosphate  (cytosol)
   Genes: WP_011361179.1 or WP_011361535.1

17. GMP synthase, EC 6.3.5.2
   ATP + Ammonium + Xanthosine 5'-phosphate => AMP + GMP + 2 H+ + Diphosphate  (cytosol)
   Genes: WP_011361635.1

18. Guanylate kinase  GMPdATP, EC 2.7.4.8
   DATP + GMP <=> DADP + GDP  (cytosol)
   Genes: WP_011362476.1

19. GMP synthase, EC 6.3.5.2
   ATP + L-Glutamine + H2O + Xanthosine 5'-phosphate => AMP + L-Glutamate + GMP + 2 H+ + Diphosphate  (cytosol)
   Genes: WP_011361635.1

20. Orotidine-5'-phosphate decarboxylase, EC 4.1.1.23
   H+ + Orotidine 5'-phosphate => CO2 + UMP  (cytosol)
   Genes: WP_011361060.1

21. Phosphoribosylaminoimidazolesuccinocarboxamide synthase, EC 6.3.2.6
   5-amino-1-(5-phospho-D-ribosyl)imidazole-4-carboxylate + L-Aspartate + ATP => (S)-2-[5-Amino-1-(5-phospho-D-ribosyl)imidazole-4-carboxamido]succinate + ADP + H+ + Phosphate  (cytosol)
   Genes: WP_011362456.1

Subsystem: Purine and Pyrimidine Biosynthesis